Organism: Ilumatobacter fluminis. Proteins placed by automatic annotation (unreviewed entries).

Member: UDP-glucose--hexose-1-phosphate uridylyltransferase (EC 2.7.7.12). Genes: BDK89_3847 (A0A4R7I5F3)
  alpha-D-galactose 1-phosphate + UDP-alpha-D-glucose = alpha-D-glucose 1-phosphate + UDP-alpha-D-galactose [RHEA:13989]
Member: UDP-glucose 4-epimerase (EC 5.1.3.2). Genes: BDK89_2890 (A0A4R7I151)
  UDP-alpha-D-glucose = UDP-alpha-D-galactose [RHEA:22168]
Other members. Genes: BDK89_2535 (A0A4R7I1F7)

Pathway: galactose metabolism (carbohydrate metabolism) in Ilumatobacter fluminis.
